UDP-alpha-D-glucuronate biosynthesis in Jannaschia aquimarina

Class: Nucleotide-sugar biosynthesis. Proteins placed by automatic annotation (unreviewed entries).

Sub-pathway: UDP-alpha-D-glucuronate from UDP-alpha-D-glucose
Step 1 of 1: UDP-glucose 6-dehydrogenase (EC 1.1.1.22). Genes: tuaD (jaqu_14680, A0A0D1ELP5)
  UDP-alpha-D-glucose + 2 NAD(+) + H2O = UDP-alpha-D-glucuronate + 2 NADH + 3 H(+) [RHEA:23596]
